Transport, periplasmatic in Alistipes onderdonkii ERR1203947
Subsystem of AGORA2 Alistipes onderdonkii ERR1203947, a genome-scale metabolic model of Alistipes onderdonkii ERR1203947, version 2.01. It holds 214 reactions.

reaction | equation | compartment | EC | gene rule | PMID
meso-2,6-Diaminoheptanedioate diffusion extracellular to periplasm | meso-2,6-Diaminoheptanedioate [extracellular space] <-> meso-2,6-Diaminoheptanedioate [periplasm] | several | - | - | -
M-diaminopimelic acid ABC transport, periplasmatic | meso-2,6-Diaminoheptanedioate [periplasm] + ATP [cytosol] + H2O [cytosol] -> meso-2,6-Diaminoheptanedioate [cytosol] + ADP [cytosol] + H+ [cytosol] + phosphate [cytosol] | several | - | - | -
2-Oxobutanoate diffusion extracellular to periplasm | 2-Oxobutanoate [extracellular space] <-> 2-Oxobutanoate [periplasm] | several | - | - | -
2-Oxobutanoate transport via proton symport, reversible, periplasmatic | 2-Oxobutanoate [periplasm] + H+ [periplasm] <-> 2-Oxobutanoate [cytosol] + H+ [cytosol] | several | - | - | -
4-Aminobutanoate diffusion extracellular to periplasm | 4-Aminobutanoate [extracellular space] <-> 4-Aminobutanoate [periplasm] | several | - | - | -
4-aminobutyrate/glutamate antiport, periplasmatic | 4-Aminobutanoate [cytosol] + L-glutamate [periplasm] <-> 4-Aminobutanoate [periplasm] + L-glutamate [cytosol] | several | - | - | -
L-glutamate transport via proton symport, reversible, periplasmatic | L-glutamate [periplasm] + H+ [periplasm] <-> L-glutamate [cytosol] + H+ [cytosol] | several | - | - | -
N-acetyl-D-glucosamine diffusion extracellular to periplasm | N-acetyl-D-glucosamine [extracellular space] <-> N-acetyl-D-glucosamine [periplasm] | several | - | - | -
N-Acetyl-D-glucosamine transport via PEP:Pyr PTS, periplasmatic | N-acetyl-D-glucosamine [periplasm] + Phosphoenolpyruvate [cytosol] -> N-acetyl-D-glucosamine 6-phosphate(2-) [cytosol] + Pyruvate [cytosol] | several | - | - | -
acetate diffusion extracellular to periplasm | Acetate [extracellular space] <-> Acetate [periplasm] | several | - | - | -
acetate transporter, periplasmatic | Acetate [periplasm] <-> Acetate [cytosol] | several | - | - | -
Adenosine diffusion extracellular to periplasm | Adenosine [extracellular space] <-> Adenosine [periplasm] | several | - | - | -
Adenosine Transport Cnt3, periplasmatic | Adenosine [periplasm] + H+ [periplasm] <-> Adenosine [cytosol] + H+ [cytosol] | several | - | - | -
Adenosylcobalamin diffusion extracellular to periplasm | Adenosylcobalamin [extracellular space] <-> Adenosylcobalamin [periplasm] | several | - | - | -
Adenosylcobalamin transport via ABC system, periplasmatic | Adenosylcobalamin [periplasm] + ATP [cytosol] + H2O [cytosol] -> Adenosylcobalamin [cytosol] + ADP [cytosol] + H+ [cytosol] + phosphate [cytosol] | several | - | - | -
2-Oxoglutarate diffusion extracellular to periplasm | 2-Oxoglutarate [extracellular space] <-> 2-Oxoglutarate [periplasm] | several | - | - | -
2-oxoglutarate reversible transport via symport, periplasmatic | 2-Oxoglutarate [periplasm] + H+ [periplasm] <-> 2-Oxoglutarate [cytosol] + H+ [cytosol] | several | - | - | -
L-alanyl-L-aspartate diffusion extracellular to periplasm | L-alanyl-L-aspartate [extracellular space] <-> L-alanyl-L-aspartate [periplasm] | several | - | - | -
L-alanyl-L-aspartate transport via ABC system, periplasmatic | L-alanyl-L-aspartate [periplasm] + ATP [cytosol] + H2O [cytosol] -> ADP [cytosol] + L-alanyl-L-aspartate [cytosol] + H+ [cytosol] + phosphate [cytosol] | several | - | - | -
L-alanyl-L-glutamine diffusion extracellular to periplasm | L-alanyl-L-glutamine [extracellular space] <-> L-alanyl-L-glutamine [periplasm] | several | - | - | -
L-alanyl-L-glutamine transport via ABC system, periplasmatic | L-alanyl-L-glutamine [periplasm] + ATP [cytosol] + H2O [cytosol] -> ADP [cytosol] + L-alanyl-L-glutamine [cytosol] + H+ [cytosol] + phosphate [cytosol] | several | - | - | -
L-alanyl-L-glutamate diffusion extracellular to periplasm | L-alanyl-L-glutamate [extracellular space] <-> L-alanyl-L-glutamate [periplasm] | several | - | - | -
L-alanyl-L-glutamate transport via ABC system, periplasmatic | L-alanyl-L-glutamate [periplasm] + ATP [cytosol] + H2O [cytosol] -> ADP [cytosol] + L-alanyl-L-glutamate [cytosol] + H+ [cytosol] + phosphate [cytosol] | several | - | - | -
L-alanylglycine diffusion extracellular to periplasm | L-alanylglycine [extracellular space] <-> L-alanylglycine [periplasm] | several | - | - | -
L-alanylglycine transport via ABC system, periplasmatic | L-alanylglycine [periplasm] + ATP [cytosol] + H2O [cytosol] -> ADP [cytosol] + L-alanylglycine [cytosol] + H+ [cytosol] + phosphate [cytosol] | several | - | - | -
L-alanyl-L-histidine diffusion extracellular to periplasm | L-alanyl-L-histidine [extracellular space] <-> L-alanyl-L-histidine [periplasm] | several | - | - | -
L-alanyl-L-histidine transport via ABC system, periplasmatic | L-alanyl-L-histidine [periplasm] + ATP [cytosol] + H2O [cytosol] -> ADP [cytosol] + L-alanyl-L-histidine [cytosol] + H+ [cytosol] + phosphate [cytosol] | several | - | - | -
L-alanyl-L-leucine diffusion extracellular to periplasm | L-alanyl-L-leucine [extracellular space] <-> L-alanyl-L-leucine [periplasm] | several | - | - | -
L-alanyl-L-leucine transport via ABC system, periplasmatic | L-alanyl-L-leucine [periplasm] + ATP [cytosol] + H2O [cytosol] -> ADP [cytosol] + L-alanyl-L-leucine [cytosol] + H+ [cytosol] + phosphate [cytosol] | several | - | - | -
L-alanyl-L-threonine diffusion extracellular to periplasm | L-alanyl-L-threonine [extracellular space] <-> L-alanyl-L-threonine [periplasm] | several | - | - | -
L-alanyl-L-threonine transport via ABC system, periplasmatic | L-alanyl-L-threonine [periplasm] + ATP [cytosol] + H2O [cytosol] -> ADP [cytosol] + L-alanyl-L-threonine [cytosol] + H+ [cytosol] + phosphate [cytosol] | several | - | - | -
Arabinotriose diffusion extracellular to periplasm | Arabinotriose [extracellular space] <-> Arabinotriose [periplasm] | several | - | - | -
L-arabinose diffusion extracellular to periplasm | L-arabinose [extracellular space] <-> L-arabinose [periplasm] | several | - | - | -
Arbutin diffusion extracellular to periplasm | Arbutin [extracellular space] <-> Arbutin [periplasm] | several | - | - | -
arbutin transport via PEP:Pyr PTS, periplasmatic | Arbutin [periplasm] + Phosphoenolpyruvate [cytosol] -> Arbutin 6-phosphate [cytosol] + Pyruvate [cytosol] | several | - | - | -
L-arginine diffusion extracellular to periplasm | L-arginine [extracellular space] <-> L-arginine [periplasm] | several | - | - | -
L-arginine transport via ABC system, periplasmatic | L-arginine [periplasm] + ATP [cytosol] + H2O [cytosol] -> ADP [cytosol] + L-arginine [cytosol] + H+ [cytosol] + phosphate [cytosol] | several | 3.6.3.21 | - | -
calcium(2+) diffusion extracellular to periplasm | calcium(2+) [extracellular space] <-> calcium(2+) [periplasm] | several | 3.6.3.8 | - | -
Calcium transport via proton antiport, irreversible, periplasmatic | calcium(2+) [periplasm] + H+ [cytosol] -> calcium(2+) [cytosol] + H+ [periplasm] | several | - | - | -
Cob(I)alamin diffusion extracellular to periplasm | Cob(I)alamin [extracellular space] <-> Cob(I)alamin [periplasm] | several | - | - | -
Cob(1)alamin transport via ABC system, periplasmatic | ATP [cytosol] + Cob(I)alamin [periplasm] + H2O [cytosol] -> ADP [cytosol] + Cob(I)alamin [cytosol] + H+ [cytosol] + phosphate [cytosol] | several | 3.6.3.33 | - | -
Cob(II)alamin diffusion extracellular to periplasm | Cob(II)alamin [extracellular space] <-> Cob(II)alamin [periplasm] | several | - | - | -
Cob(II)alamin transport via ABC system, periplasmatic | ATP [cytosol] + Cob(II)alamin [periplasm] + H2O [cytosol] -> ADP [cytosol] + Cob(II)alamin [cytosol] + H+ [cytosol] + phosphate [cytosol] | several | - | - | -
Cadmium diffusion extracellular to periplasm | Cadmium [extracellular space] <-> Cadmium [periplasm] | several | - | - | -
cadmium transport out via antiport, reversible, periplasmatic | Cadmium [cytosol] + H+ [periplasm] + potassium [periplasm] <-> Cadmium [periplasm] + H+ [cytosol] + potassium [cytosol] | several | - | - | -
potassium transport via uniport reversible (facilitated diffusion), periplasmatic | potassium [periplasm] <-> potassium [cytosol] | several | - | - | -
potassium proton antiporter irreversible, periplasmatic | H+ [periplasm] + potassium [cytosol] -> H+ [cytosol] + potassium [periplasm] | several | - | - | -
potassium diffusion extracellular to periplasm | potassium [extracellular space] <-> potassium [periplasm] | several | - | - | -
ZN2t4, periplasmatic | H+ [periplasm] + potassium [periplasm] + Zinc [cytosol] <-> H+ [cytosol] + potassium [cytosol] + Zinc [periplasm] | several | - | - | -
Zinc diffusion extracellular to periplasm | Zinc [extracellular space] <-> Zinc [periplasm] | several | - | - | -
zinc transport via ABC system, periplasmatic | ATP [cytosol] + H2O [cytosol] + Zinc [periplasm] -> ADP [cytosol] + H+ [cytosol] + phosphate [cytosol] + Zinc [cytosol] | several | 3.6.3.5 | - | -
L-cysteinylglycine diffusion extracellular to periplasm | L-cysteinylglycine [extracellular space] <-> L-cysteinylglycine [periplasm] | several | - | - | -
L-cysteinylglycine transport via ABC system, periplasmatic | ATP [cytosol] + L-cysteinylglycine [periplasm] + H2O [cytosol] -> ADP [cytosol] + L-cysteinylglycine [cytosol] + H+ [cytosol] + phosphate [cytosol] | several | - | - | -
Citrate diffusion extracellular to periplasm | Citrate [extracellular space] <-> Citrate [periplasm] | several | - | - | -
iron (III) dicitrate transport via ABC system, periplasmatic | ATP [cytosol] + 2 Citrate [periplasm] + Fe3+ [periplasm] + H2O [cytosol] -> ADP [cytosol] + 2 Citrate [cytosol] + Fe3+ [cytosol] + H+ [cytosol] + phosphate [cytosol] | several | - | - | -
Chloride diffusion extracellular to periplasm | Chloride [extracellular space] <-> Chloride [periplasm] | several | - | - | -
Major Facilitator(MFS) TCDB:2.A.1.14.6, periplasmatic | Chloride [periplasm] <-> Chloride [cytosol] | several | - | - | -
carbon dioxide diffusion extracellular to periplasm | CO2 [extracellular space] <-> CO2 [periplasm] | several | - | - | -
CO2 Transporter via Diffusion, periplasmatic | CO2 [periplasm] <-> CO2 [cytosol] | several | - | - | -
Co2+ diffusion extracellular to periplasm | Co2+ [extracellular space] <-> Co2+ [periplasm] | several | - | - | -
cobalt transport in/out via permease (no H+), periplasmatic | Co2+ [cytosol] <-> Co2+ [periplasm] | several | - | - | -
chromate transport out via proton antiport, periplasmatic | chromate [cytosol] + H+ [periplasm] <-> chromate [periplasm] + H+ [cytosol] | several | - | - | -
chromate diffusion extracellular to periplasm | chromate [extracellular space] <-> chromate [periplasm] | several | - | - | -
Cu2+ diffusion extracellular to periplasm | Cu2+ [extracellular space] <-> Cu2+ [periplasm] | several | - | - | -
Copper transport via ABC system, periplasmatic | ATP [cytosol] + Cu2+ [periplasm] + H2O [cytosol] -> ADP [cytosol] + Cu2+ [cytosol] + H+ [cytosol] + phosphate [cytosol] | several | - | - | -
Cytidine diffusion extracellular to periplasm | Cytidine [extracellular space] <-> Cytidine [periplasm] | several | - | - | -
Cytidine Transport in via Proton Symport, Reversible, periplasmatic | Cytidine [periplasm] + H+ [periplasm] <-> Cytidine [cytosol] + H+ [cytosol] | several | - | - | -
2-deoxyadenosine diffusion extracellular to periplasm | 2-deoxyadenosine [extracellular space] <-> 2-deoxyadenosine [periplasm] | several | - | - | -
deoxyadenosine transport in via proton symport reversible, periplasmatic | 2-deoxyadenosine [periplasm] + H+ [periplasm] <-> 2-deoxyadenosine [cytosol] + H+ [cytosol] | several | - | - | -
Deoxycytidine diffusion extracellular to periplasm | Deoxycytidine [extracellular space] <-> Deoxycytidine [periplasm] | several | - | - | -
deoxycytidine transport in via proton symport reversible, periplasmatic | Deoxycytidine [periplasm] + H+ [periplasm] <-> Deoxycytidine [cytosol] + H+ [cytosol] | several | - | - | -
Deoxyguanosine diffusion extracellular to periplasm | Deoxyguanosine [extracellular space] <-> Deoxyguanosine [periplasm] | several | - | - | -
deoxyguanosine transport in via proton symport, periplasmatic | Deoxyguanosine [periplasm] + H+ [periplasm] -> Deoxyguanosine [cytosol] + H+ [cytosol] | several | - | - | -
Deoxyinosine diffusion extracellular to periplasm | Deoxyinosine [extracellular space] <-> Deoxyinosine [periplasm] | several | - | - | -
deoxyinosine transport in via proton symport, periplasmatic | Deoxyinosine [periplasm] + H+ [periplasm] -> Deoxyinosine [cytosol] + H+ [cytosol] | several | - | - | -
Deoxyuridine diffusion extracellular to periplasm | Deoxyuridine [extracellular space] <-> Deoxyuridine [periplasm] | several | - | - | -
deoxyuridine transport in via proton symport, periplasmatic | Deoxyuridine [periplasm] + H+ [periplasm] -> Deoxyuridine [cytosol] + H+ [cytosol] | several | - | - | -
Fe2+ diffusion extracellular to periplasm | Fe2+ [extracellular space] <-> Fe2+ [periplasm] | several | - | - | -
iron (II) transport via ABC system, periplasmatic | ATP [cytosol] + Fe2+ [periplasm] + H2O [cytosol] -> ADP [cytosol] + Fe2+ [cytosol] + H+ [cytosol] + phosphate [cytosol] | several | - | - | -
Fe3+ diffusion extracellular to periplasm | Fe3+ [extracellular space] <-> Fe3+ [periplasm] | several | - | - | -
iron (III) transport via ABC system, periplasmatic | ATP [cytosol] + Fe3+ [periplasm] + H2O [cytosol] -> ADP [cytosol] + Fe3+ [cytosol] + H+ [cytosol] + phosphate [cytosol] | several | 3.6.3.30 | - | -
Folate diffusion extracellular to periplasm | Folate [extracellular space] <-> Folate [periplasm] | several | - | - | -
FOLt, periplasmatic | Folate [periplasm] + H+ [periplasm] <-> Folate [cytosol] + H+ [cytosol] | several | - | - | -
Formate diffusion extracellular to periplasm | Formate [extracellular space] <-> Formate [periplasm] | several | - | - | -
formate transport in via proton symport, periplasmatic | Formate [periplasm] + H+ [periplasm] <-> Formate [cytosol] + H+ [cytosol] | several | - | - | -
D-Fructose diffusion extracellular to periplasm | D-Fructose [extracellular space] <-> D-Fructose [periplasm] | several | - | - | -
D-fructose transport via PEP:Pyr PTS, periplasmatic | D-Fructose [periplasm] + Phosphoenolpyruvate [cytosol] -> D-Fructose 1-phosphate [cytosol] + Pyruvate [cytosol] | several | - | - | -
Fumarate diffusion extracellular to periplasm | Fumarate [extracellular space] <-> Fumarate [periplasm] | several | - | - | -
fumarate irreversible transport via symport, periplasmatic | Fumarate [periplasm] + H+ [periplasm] -> Fumarate [cytosol] + H+ [cytosol] | several | - | - | -
galactitol diffusion extracellular to periplasm | galactitol [extracellular space] <-> galactitol [periplasm] | several | - | - | -
Galactitol transport via PEP:Pyr PTS, periplasmatic | galactitol [periplasm] + Phosphoenolpyruvate [cytosol] -> Galactitol 1-phosphate [cytosol] + Pyruvate [cytosol] | several | - | - | -
galacturonate transport in via proton symport, periplasmatic | D-Galacturonate [cytosol] + H+ [cytosol] <-> D-Galacturonate [periplasm] + H+ [periplasm] | several | - | - | -
D-Galacturonate diffusion extracellular to periplasm | D-Galacturonate [extracellular space] <-> D-Galacturonate [periplasm] | several | - | - | -
D-Glucosamine diffusion extracellular to periplasm | D-Glucosamine [extracellular space] <-> D-Glucosamine [periplasm] | several | - | - | -
D-glucosamine transport via PEP:Pyr PTS, periplasmatic | D-Glucosamine [periplasm] + Phosphoenolpyruvate [cytosol] -> D-Glucosamine 6-phosphate [cytosol] + Pyruvate [cytosol] | several | - | - | -
D-glucuronate diffusion extracellular to periplasm | D-glucuronate [extracellular space] <-> D-glucuronate [periplasm] | several | - | - | -
glucuronate transport in via proton symport, periplasmatic | D-glucuronate [periplasm] + H+ [periplasm] <-> D-glucuronate [cytosol] + H+ [cytosol] | several | - | - | -
D-glucose diffusion extracellular to periplasm | D-glucose [extracellular space] <-> D-glucose [periplasm] | several | - | - | -
D-glucose transport via PEP:Pyr PTS, periplasmatic | D-glucose [periplasm] + Phosphoenolpyruvate [cytosol] -> D-Glucose 6-phosphate [cytosol] + Pyruvate [cytosol] | several | - | - | -
L-glutamate diffusion extracellular to periplasm | L-glutamate [extracellular space] <-> L-glutamate [periplasm] | several | - | - | -
Major Facilitator (Mfs) Tcdb:2.A.18.6.3, periplasmatic | L-glutamate [periplasm] + Sodium [periplasm] -> L-glutamate [cytosol] + Sodium [cytosol] | several | - | - | -
Glycyl-L-asparagine diffusion extracellular to periplasm | Glycyl-L-asparagine [extracellular space] <-> Glycyl-L-asparagine [periplasm] | several | - | - | -
Glycyl-L-asparagine transport via ABC system, periplasmatic | ATP [cytosol] + Glycyl-L-asparagine [periplasm] + H2O [cytosol] -> ADP [cytosol] + Glycyl-L-asparagine [cytosol] + H+ [cytosol] + phosphate [cytosol] | several | - | - | -
Glycyl-L-aspartate diffusion extracellular to periplasm | Glycyl-L-aspartate [extracellular space] <-> Glycyl-L-aspartate [periplasm] | several | - | - | -
Glycyl-L-aspartate transport via ABC system, periplasmatic | ATP [cytosol] + Glycyl-L-aspartate [periplasm] + H2O [cytosol] -> ADP [cytosol] + Glycyl-L-aspartate [cytosol] + H+ [cytosol] + phosphate [cytosol] | several | - | - | -
Glycerol 3-phosphate diffusion extracellular to periplasm | Glycerol 3-phosphate [extracellular space] <-> Glycerol 3-phosphate [periplasm] | several | - | - | -
glycerol-3-phosphate transport in via proton symport, periplasmatic | Glycerol 3-phosphate [periplasm] + H+ [periplasm] <-> Glycerol 3-phosphate [cytosol] + H+ [cytosol] | several | - | - | -
Gly-Cys diffusion extracellular to periplasm | Gly-Cys [extracellular space] <-> Gly-Cys [periplasm] | several | - | - | -
Gly-Cys ABC transporter, periplasmatic | ATP [cytosol] + Gly-Cys [periplasm] + H2O [cytosol] -> ADP [cytosol] + Gly-Cys [cytosol] + H+ [cytosol] + phosphate [cytosol] | several | - | - | -
Glycerol diffusion extracellular to periplasm | Glycerol [extracellular space] <-> Glycerol [periplasm] | several | - | - | -
Glycerol Transport via Channel, periplasmatic | Glycerol [cytosol] <-> Glycerol [periplasm] | several | - | - | -
Glycyl-L-glutamine diffusion extracellular to periplasm | Glycyl-L-glutamine [extracellular space] <-> Glycyl-L-glutamine [periplasm] | several | - | - | -
Glycyl-L-glutamine transport via ABC system, periplasmatic | ATP [cytosol] + Glycyl-L-glutamine [periplasm] + H2O [cytosol] -> ADP [cytosol] + Glycyl-L-glutamine [cytosol] + H+ [cytosol] + phosphate [cytosol] | several | - | - | -
Glycyl-L-glutamate diffusion extracellular to periplasm | Glycyl-L-glutamate [extracellular space] <-> Glycyl-L-glutamate [periplasm] | several | - | - | -
Glycyl-L-glutamate transport via ABC system, periplasmatic | ATP [cytosol] + Glycyl-L-glutamate [periplasm] + H2O [cytosol] -> ADP [cytosol] + Glycyl-L-glutamate [cytosol] + H+ [cytosol] + phosphate [cytosol] | several | - | - | -
Glycylleucine diffusion extracellular to periplasm | Glycylleucine [extracellular space] <-> Glycylleucine [periplasm] | several | - | - | -
Transport of Glycylleucine by the Apical Pept1 Amino Acid Transporters, periplasmatic | Glycylleucine [periplasm] + H+ [periplasm] -> Glycylleucine [cytosol] + H+ [cytosol] | several | - | - | -
Glycyl-L-methionine diffusion extracellular to periplasm | Glycyl-L-methionine [extracellular space] <-> Glycyl-L-methionine [periplasm] | several | - | - | -
Glycyl-L-methionine transport via ABC system, periplasmatic | ATP [cytosol] + Glycyl-L-methionine [periplasm] + H2O [cytosol] -> ADP [cytosol] + Glycyl-L-methionine [cytosol] + H+ [cytosol] + phosphate [cytosol] | several | - | - | -
Glycylphenylalanine diffusion extracellular to periplasm | Glycylphenylalanine [extracellular space] <-> Glycylphenylalanine [periplasm] | several | - | - | -
Glycyl-L-phenylalanine transport via ABC system, periplasmatic | ATP [cytosol] + Glycylphenylalanine [periplasm] + H2O [cytosol] -> ADP [cytosol] + Glycylphenylalanine [cytosol] + H+ [cytosol] + phosphate [cytosol] | several | - | - | -
Glycylproline diffusion extracellular to periplasm | Glycylproline [extracellular space] <-> Glycylproline [periplasm] | several | - | - | -
Glycyl-L-proline transport via ABC system, periplasmatic | ATP [cytosol] + Glycylproline [periplasm] + H2O [cytosol] -> ADP [cytosol] + Glycylproline [cytosol] + H+ [cytosol] + phosphate [cytosol] | several | - | - | -
Glycyl-L-tyrosine diffusion extracellular to periplasm | Glycyl-L-tyrosine [extracellular space] <-> Glycyl-L-tyrosine [periplasm] | several | - | - | -
Glycyl-L-tyrosine transport via ABC system, periplasmatic | ATP [cytosol] + Glycyl-L-tyrosine [periplasm] + H2O [cytosol] -> ADP [cytosol] + Glycyl-L-tyrosine [cytosol] + H+ [cytosol] + phosphate [cytosol] | several | - | - | -
Guanosine diffusion extracellular to periplasm | Guanosine [extracellular space] <-> Guanosine [periplasm] | several | - | - | -
Guanosine Transport in via Proton Symport Reversible, periplasmatic | Guanosine [periplasm] + H+ [periplasm] <-> Guanosine [cytosol] + H+ [cytosol] | several | - | - | -
Water diffusion extracellular to periplasm | H2O [extracellular space] <-> H2O [periplasm] | several | - | - | -
H2O Transport via Diffusion, periplasmatic | H2O [periplasm] <-> H2O [cytosol] | several | - | - | -
proton diffusion extracellular to periplasm | H+ [extracellular space] <-> H+ [periplasm] | several | - | - | -
Indole diffusion extracellular to periplasm | Indole [extracellular space] <-> Indole [periplasm] | several | - | - | -
Indole transport via proton symport, reversible, periplasmatic | H+ [periplasm] + Indole [periplasm] <-> H+ [cytosol] + Indole [cytosol] | several | - | - | -
Inosine diffusion extracellular to periplasm | Inosine [extracellular space] <-> Inosine [periplasm] | several | - | - | -
Inosine Transport in via Proton Symport, Reversible, periplasmatic | H+ [periplasm] + Inosine [periplasm] <-> H+ [cytosol] + Inosine [cytosol] | several | - | - | -
D-lactate diffusion extracellular to periplasm | D-lactate [extracellular space] <-> D-lactate [periplasm] | several | - | - | -
D-Lactate Transport via Proton Symport, periplasmatic | H+ [periplasm] + D-lactate [periplasm] <-> H+ [cytosol] + D-lactate [cytosol] | several | - | - | -
L-leucine diffusion extracellular to periplasm | L-leucine [extracellular space] <-> L-leucine [periplasm] | several | - | - | -
L-leucine reversible transport via proton symport, periplasmatic | H+ [periplasm] + L-leucine [periplasm] <-> H+ [cytosol] + L-leucine [cytosol] | several | - | - | -
Maltose diffusion extracellular to periplasm | Maltose [extracellular space] <-> Maltose [periplasm] | several | - | - | -
maltose transport via PEP:Pyr PTS, periplasmatic | Maltose [periplasm] + Phosphoenolpyruvate [cytosol] -> Maltose 6-phosphate [cytosol] + Pyruvate [cytosol] | several | - | - | -
mannotriose (beta-1,4) diffusion extracellular to periplasm | mannotriose (beta-1,4) [extracellular space] <-> mannotriose (beta-1,4) [periplasm] | several | - | - | -
mannotriose transport via ABC transporter, periplasmatic | ATP [cytosol] + H2O [cytosol] + mannotriose (beta-1,4) [periplasm] -> ADP [cytosol] + H+ [cytosol] + mannotriose (beta-1,4) [cytosol] + phosphate [cytosol] | several | - | - | -
D-Mannose diffusion extracellular to periplasm | D-Mannose [extracellular space] <-> D-Mannose [periplasm] | several | - | - | -
mannose transport via ABC transporter, periplasmatic | ATP [cytosol] + H2O [cytosol] + D-Mannose [periplasm] -> ADP [cytosol] + H+ [cytosol] + D-Mannose [cytosol] + phosphate [cytosol] | several | - | - | -
D-mannose transport via PEP:Pyr PTS, periplasmatic | D-Mannose [periplasm] + Phosphoenolpyruvate [cytosol] -> D-Mannose 6-phosphate [cytosol] + Pyruvate [cytosol] | several | - | - | -
L-methionyl-L-alanine diffusion extracellular to periplasm | L-methionyl-L-alanine [extracellular space] <-> L-methionyl-L-alanine [periplasm] | several | - | - | -
L-methionyl-L-alanine transport via ABC system, periplasmatic | ATP [cytosol] + H2O [cytosol] + L-methionyl-L-alanine [periplasm] -> ADP [cytosol] + H+ [cytosol] + L-methionyl-L-alanine [cytosol] + phosphate [cytosol] | several | - | - | -
magnesium diffusion extracellular to periplasm | magnesium [extracellular space] <-> magnesium [periplasm] | several | - | - | -
magnesium transport via ABC system, periplasmatic | ATP [cytosol] + H2O [cytosol] + magnesium [periplasm] -> ADP [cytosol] + H+ [cytosol] + magnesium [cytosol] + phosphate [cytosol] | several | - | - | -
magnesium transport in/out via permease (no H+), periplasmatic | magnesium [cytosol] <-> magnesium [periplasm] | several | - | - | -
Mn2+ diffusion extracellular to periplasm | Mn2+ [extracellular space] <-> Mn2+ [periplasm] | several | - | - | -
manganese transport in via proton symport, periplasmatic | H+ [periplasm] + Mn2+ [periplasm] -> H+ [cytosol] + Mn2+ [cytosol] | several | - | - | -
D-Mannitol diffusion extracellular to periplasm | D-Mannitol [extracellular space] <-> D-Mannitol [periplasm] | several | - | - | -
mannitol transport via PEP:Pyr PTS, periplasmatic | D-Mannitol [periplasm] + Phosphoenolpyruvate [cytosol] -> D-Mannitol 1-phosphate [cytosol] + Pyruvate [cytosol] | several | - | - | -
Menaquinone 7 diffusion extracellular to periplasm | Menaquinone 7 [extracellular space] <-> Menaquinone 7 [periplasm] | several | - | - | -
Menaquinone secretion (menaquinone 7), periplasmatic | Menaquinone 7 [periplasm] -> Menaquinone 7 [cytosol] | several | - | - | -
Sodium diffusion extracellular to periplasm | Sodium [extracellular space] <-> Sodium [periplasm] | several | - | - | -
Nicotinic acid transport by proton symport reversible, periplasmatic | H+ [cytosol] + Nicotinate [cytosol] <-> H+ [periplasm] + Nicotinate [periplasm] | several | - | - | -
Nicotinate diffusion extracellular to periplasm | Nicotinate [extracellular space] <-> Nicotinate [periplasm] | several | - | - | -
Sodium Proton Antiporter (H:Na Is 1:1), periplasmatic | H+ [periplasm] + Sodium [cytosol] <-> H+ [cytosol] + Sodium [periplasm] | several | - | - | -
Transport of Ammonium ion, periplasmatic | Ammonium [periplasm] <-> Ammonium [cytosol] | several | - | - | -
Ammonium diffusion extracellular to periplasm | Ammonium [extracellular space] <-> Ammonium [periplasm] | several | - | - | -
O2 transport in via diffusion, periplasmatic | O2 [periplasm] -> O2 [cytosol] | several | - | - | -
O2 diffusion extracellular to periplasm | O2 [extracellular space] <-> O2 [periplasm] | several | - | - | -
octadecanoate (n-C18:0) diffusion extracellular to periplasm | octadecanoate (n-C18:0) [extracellular space] <-> octadecanoate (n-C18:0) [periplasm] | several | - | - | -
Octadecanoate transport via proton symport, periplasmatic | H+ [periplasm] + octadecanoate (n-C18:0) [periplasm] -> H+ [cytosol] + octadecanoate (n-C18:0) [cytosol] | several | - | - | -
Protoheme diffusion extracellular to periplasm | Protoheme [extracellular space] <-> Protoheme [periplasm] | several | - | - | -
Heme transport via ABC system, periplasmatic | ATP [cytosol] + H2O [cytosol] + Protoheme [periplasm] -> ADP [cytosol] + H+ [cytosol] + Protoheme [cytosol] + phosphate [cytosol] | several | - | - | -
L-phenylalanine diffusion extracellular to periplasm | L-phenylalanine [extracellular space] <-> L-phenylalanine [periplasm] | several | - | - | -
L-phenylalanine reversible transport via proton symport, periplasmatic | H+ [periplasm] + L-phenylalanine [periplasm] <-> H+ [cytosol] + L-phenylalanine [cytosol] | several | - | - | -
Transport of Orthophosphate, periplasmatic | H+ [periplasm] + phosphate [periplasm] <-> H+ [cytosol] + phosphate [cytosol] | several | - | - | -
hydrogenphosphate diffusion extracellular to periplasm | phosphate [extracellular space] <-> phosphate [periplasm] | several | - | - | -
Diphosphate export via proton symport, periplasmatic | H+ [cytosol] + Diphosphate [cytosol] -> H+ [periplasm] + Diphosphate [periplasm] | several | - | - | -
Diphosphate diffusion extracellular to periplasm | Diphosphate [extracellular space] <-> Diphosphate [periplasm] | several | - | - | -
Putrescine diffusion extracellular to periplasm | Putrescine [extracellular space] <-> Putrescine [periplasm] | several | - | - | -
Putrescine-ABC transport, periplasmatic | ATP [cytosol] + H2O [cytosol] + Putrescine [periplasm] -> ADP [cytosol] + H+ [cytosol] + phosphate [cytosol] + Putrescine [cytosol] | several | 3.6.3.31 | - | -
Raffinose diffusion extracellular to periplasm | Raffinose [extracellular space] <-> Raffinose [periplasm] | several | - | - | -
raffinose transport via ABC system (import), periplasmatic | ATP [cytosol] + H2O [cytosol] + Raffinose [periplasm] -> ADP [cytosol] + H+ [cytosol] + phosphate [cytosol] + Raffinose [cytosol] | several | - | - | -
Riboflavin diffusion extracellular to periplasm | Riboflavin [extracellular space] <-> Riboflavin [periplasm] | several | - | - | -
riboflavin transport in via proton symport reversible, periplasmatic | H+ [periplasm] + Riboflavin [periplasm] <-> H+ [cytosol] + Riboflavin [cytosol] | several | - | - | -
L-Rhamnose diffusion extracellular to periplasm | L-Rhamnose [extracellular space] <-> L-Rhamnose [periplasm] | several | - | - | -
L-rhamnose transport via proton symport, periplasmatic | H+ [periplasm] + L-Rhamnose [periplasm] <-> H+ [cytosol] + L-Rhamnose [cytosol] | several | - | - | -
Salicin diffusion extracellular to periplasm | Salicin [extracellular space] <-> Salicin [periplasm] | several | - | - | -
salicin transport via PEP:Pyr PTS, periplasmatic | Phosphoenolpyruvate [cytosol] + Salicin [periplasm] -> Pyruvate [cytosol] + Salicin 6-phosphate [cytosol] | several | - | - | -
D-glucitol diffusion extracellular to periplasm | D-glucitol [extracellular space] <-> D-glucitol [periplasm] | several | - | - | -
D sorbitol transport via PEPPyr PTS, periplasmatic | Phosphoenolpyruvate [cytosol] + D-glucitol [periplasm] -> Pyruvate [cytosol] + D-Sorbitol 6-phosphate [cytosol] | several | - | - | -
L-serine diffusion extracellular to periplasm | L-serine [extracellular space] <-> L-serine [periplasm] | several | - | - | -
L-serine reversible transport via proton symport, periplasmatic | H+ [periplasm] + L-serine [periplasm] <-> H+ [cytosol] + L-serine [cytosol] | several | - | - | -
Siroheme diffusion extracellular to periplasm | Siroheme [extracellular space] <-> Siroheme [periplasm] | several | - | - | -
Siroheme transport via ABC system, periplasmatic | ATP [cytosol] + H2O [cytosol] + Siroheme [periplasm] -> ADP [cytosol] + H+ [cytosol] + phosphate [cytosol] + Siroheme [cytosol] | several | - | - | -
sulfate diffusion extracellular to periplasm | sulfate [extracellular space] <-> sulfate [periplasm] | several | - | - | -
sulfate transport in via proton symport, periplasmatic | H+ [periplasm] + sulfate [periplasm] <-> H+ [cytosol] + sulfate [cytosol] | several | - | - | -
Spermidine diffusion extracellular to periplasm | Spermidine [extracellular space] <-> Spermidine [periplasm] | several | - | - | -
spermidine transport via ABC system, periplasmatic | ATP [cytosol] + H2O [cytosol] + Spermidine [periplasm] -> ADP [cytosol] + H+ [cytosol] + phosphate [cytosol] + Spermidine [cytosol] | several | 3.6.3.31 | - | -
Succinate diffusion extracellular to periplasm | Succinate [extracellular space] <-> Succinate [periplasm] | several | - | - | -
succinate transport via proton symport, periplasmatic | H+ [periplasm] + Succinate [periplasm] <-> H+ [cytosol] + Succinate [cytosol] | several | - | - | -
Sucrose diffusion extracellular to periplasm | Sucrose [extracellular space] <-> Sucrose [periplasm] | several | - | - | -
sucrose transport via PEP:Pyr PTS, periplasmatic | Phosphoenolpyruvate [cytosol] + Sucrose [periplasm] -> Pyruvate [cytosol] + Sucrose 6-phosphate [cytosol] | several | - | - | -
Thiamin diffusion extracellular to periplasm | Thiamin [extracellular space] <-> Thiamin [periplasm] | several | - | - | -
thiamine transport via ABC system, periplasmatic | ATP [cytosol] + H2O [cytosol] + Thiamin [periplasm] -> ADP [cytosol] + H+ [cytosol] + phosphate [cytosol] + Thiamin [cytosol] | several | - | - | -
Thymidine diffusion extracellular to periplasm | Thymidine [extracellular space] <-> Thymidine [periplasm] | several | - | - | -
Thymidine Transport in via Proton Symport Reversible, periplasmatic | H+ [periplasm] + Thymidine [periplasm] <-> H+ [cytosol] + Thymidine [cytosol] | several | - | - | -
Trehalose diffusion extracellular to periplasm | Trehalose [extracellular space] <-> Trehalose [periplasm] | several | - | - | -
trehalose transport via PEP:Pyr PTS, periplasmatic | Phosphoenolpyruvate [cytosol] + Trehalose [periplasm] -> Pyruvate [cytosol] + alpha,alpha-Trehalose 6-phosphate [cytosol] | several | 2.7.1.69 | - | -
L-tryptophan diffusion extracellular to periplasm | L-tryptophan [extracellular space] <-> L-tryptophan [periplasm] | several | - | - | -
L-tryptophan reversible transport via proton symport, periplasmatic | H+ [periplasm] + L-tryptophan [periplasm] <-> H+ [cytosol] + L-tryptophan [cytosol] | several | - | - | -
tetradecanoate (n-C14:0) diffusion extracellular to periplasm | tetradecanoate (n-C14:0) [extracellular space] <-> tetradecanoate (n-C14:0) [periplasm] | several | - | - | -
Tetradecanoate transport via proton symport, periplasmatic | H+ [periplasm] + tetradecanoate (n-C14:0) [periplasm] -> H+ [cytosol] + tetradecanoate (n-C14:0) [cytosol] | several | - | - | -
L-tyrosine diffusion extracellular to periplasm | L-tyrosine [extracellular space] <-> L-tyrosine [periplasm] | several | - | - | -
L-tyrosine reversible transport via proton symport, periplasmatic | H+ [periplasm] + L-tyrosine [periplasm] <-> H+ [cytosol] + L-tyrosine [cytosol] | several | - | - | -
Uridine diffusion extracellular to periplasm | Uridine [extracellular space] <-> Uridine [periplasm] | several | - | - | -
Uridine Transport in via Proton Symport Reversible, periplasmatic | H+ [periplasm] + Uridine [periplasm] <-> H+ [cytosol] + Uridine [cytosol] | several | - | - | -
aldehydo-D-xylose diffusion extracellular to periplasm | aldehydo-D-xylose [extracellular space] <-> aldehydo-D-xylose [periplasm] | several | - | - | -
D-Xylose Reversible Transport, periplasmatic | aldehydo-D-xylose [periplasm] <-> aldehydo-D-xylose [cytosol] | several | - | - | -